Organism: Nymphaea colorata

Inferred computationally, by protein orthology, from the curated rice pathway; names of forms and residue numbers follow that pathway's proteins.

Steps:

(1) Lipid-A-disaccharide synthase
Reaction: 2,3-bis(3-hydroxymyristoyl)-beta-D-glucosaminyl 1-phosphate + UDP-2,3-bis(3-hydroxymyristoyl)glucosamine => lipid A disaccharide + UDP
Takes place in: cytosol
Catalyst: NC1G0107850, lipid-A-disaccharide synthase activity (EC 2.4.1.182)
Where:
  2,3-bis(3-hydroxymyristoyl)-beta-D-glucosaminyl 1-phosphate = lipid X
  UDP-2,3-bis(3-hydroxymyristoyl)glucosamine = UDP-2,3-bis(3-hydroxytetradecanoyl)-D-glucosamine
  lipid A disaccharide = 2,3,2',3'-tetrakis(3-hydroxytetradecanoyl)-alpha-D-glucosaminyl-1,6-beta-D-glucosamine 1-phosphate

Members (1): NC1G0107850

Pathway: Lipid-A-precursor biosynthesis
Plant Reactome R-NCO-1119323

Parent pathway: Fatty acid and lipid metabolism